L-threonine biosynthesis in Kineococcus radiotolerans SRS30216 = ATCC BAA-149

Class: Amino-acid biosynthesis. Proteins placed by automatic annotation (unreviewed entries).

Sub-pathway: L-threonine from L-aspartate
Step 1 of 5: aspartate kinase (EC 2.7.2.4). Genes: Krad_0463 (A6W564)
  L-aspartate + ATP = 4-phospho-L-aspartate + ADP [RHEA:23776]
Step 3 of 5: homoserine dehydrogenase (EC 1.1.1.3). Genes: Krad_1252 (A6W7F1)
  L-homoserine + NAD(+) = L-aspartate 4-semialdehyde + NADH + H(+) [RHEA:15757]
  L-homoserine + NADP(+) = L-aspartate 4-semialdehyde + NADPH + H(+) [RHEA:15761]
Step 4 of 5: homoserine kinase (EC 2.7.1.39). Genes: thrB (Krad_1254, A6W7F3)
  L-homoserine + ATP = O-phospho-L-homoserine + ADP + H(+) [RHEA:13985]
Step 5 of 5: threonine synthase (EC 4.2.3.1). Genes: Krad_1253 (A6W7F2)
  O-phospho-L-homoserine + H2O = L-threonine + phosphate [RHEA:10840]
